Amino acid metabolism > biosynthesis > aspartate family > aspartate-derived amino acids > lysine
Triticum dicoccoides, MapMan bin assignment (PLAZA 5.0)

Identifier: 4.1.2.2.3
Parent bin: Amino acid metabolism > biosynthesis > aspartate family > aspartate-derived amino acids
Child terms with annotated genes: Amino acid metabolism > biosynthesis > aspartate family > aspartate-derived amino acids > lysine > hydroxy-tetrahydrodihydrodipicolinate synthase (4); Amino acid metabolism > biosynthesis > aspartate family > aspartate-derived amino acids > lysine > hydroxy-tetrahydrodihydrodipicolinate reductase (4); Amino acid metabolism > biosynthesis > aspartate family > aspartate-derived amino acids > lysine > LL-diaminopimelate aminotransferase (2); Amino acid metabolism > biosynthesis > aspartate family > aspartate-derived amino acids > lysine > diaminopimelate epimerase (2); Amino acid metabolism > biosynthesis > aspartate family > aspartate-derived amino acids > lysine > diaminopimelate decarboxylase (2)

Amino acid metabolism > biosynthesis > aspartate family > aspartate-derived amino acids > lysine > hydroxy-tetrahydrodihydrodipicolinate synthase (4):
LOC119356832, TRIDC2AG057600, TRIDC2BG060430, TRIDC2BG077850

Amino acid metabolism > biosynthesis > aspartate family > aspartate-derived amino acids > lysine > hydroxy-tetrahydrodihydrodipicolinate reductase (4):
LOC119285103, LOC119325448, LOC119366928, TRIDC4BG039900

Amino acid metabolism > biosynthesis > aspartate family > aspartate-derived amino acids > lysine > LL-diaminopimelate aminotransferase (2):
LOC119328000 LOC119338344

Amino acid metabolism > biosynthesis > aspartate family > aspartate-derived amino acids > lysine > diaminopimelate epimerase (2):
TRIDC5BG014600, TRIDC5AG012790

Amino acid metabolism > biosynthesis > aspartate family > aspartate-derived amino acids > lysine > diaminopimelate decarboxylase (2):
TRIDC6AG016210, TRIDC6BG021910
